# Homologous recombination - Cyanobium sp. NIES-981
KEGG pathway cyi03440
Organism: Cyanobium sp. NIES-981 (Prokaryotes > Bacteria > Cyanobacteriota > Cyanobium)
Derived from the reference map by orthology, which does not show that the pathway is active here.
Class: Genetic Information Processing > Replication and repair

Homologous recombination (HR) is essential for the accurate repair of DNA double-strand breaks (DSBs), potentially lethal lesions. HR takes place in the late S-G2 phase of the cell cycle and involves the generation of a single-stranded region of DNA, followed by strand invasion, formation of a Holliday junction, DNA synthesis using the intact strand as a template, branch migration and resolution. It is investigated that RecA/Rad51 family proteins play a central role. The breast cancer susceptibility protein Brca2 and the RecQ helicase BLM (Bloom syndrome mutated) are tumor suppressors that maintain genome integrity, at least in part, through HR.

Genes
- recJ (CBM981_0241): Single-stranded-DNA-specific exonuclease RecJ [K07462; EC 3.1.-.-]
- ssb (CBM981_2299): Single-stranded DNA-binding protein 1 [K03111]
- recF (CBM981_1834): DNA replication and repair protein RecF [K03629]
- recO (CBM981_2762): DNA repair protein RecO [K03584]
- recR (CBM981_1168): Recombination protein RecR [K06187]
- recA (CBM981_1847): Protein RecA [K03553]
- polA (CBM981_0015): DNA polymerase I [K02335; EC 2.7.7.7]
- ruvA (CBM981_0687): Holliday junction ATP-dependent DNA helicase RuvA [K03550]
- ruvB (CBM981_2283): ATP-dependent DNA helicase, component of RuvABC resolvasome [K03551; EC 5.6.2.4]
- ruvC (CBM981_1251): Crossover junction endodeoxyribonuclease RuvC [K01159; EC 3.1.21.10]
- recG (CBM981_0626): ATP-dependent DNA helicase RecG [K03655; EC 5.6.2.4]
- recB (CBM981_1158): Exodeoxyribonuclease V, beta subunit [K03582; EC 3.1.11.5]
- recC (CBM981_1157): Exodeoxyribonuclease V, gamma subunit [K03583; EC 3.1.11.5]
- recD (CBM981_1159): Exodeoxyribonuclease V, alpha subunit [K03581; EC 3.1.11.5]
- CBM981_0690: putative DNA polymerase III, alpha subunit subfamily [K02337; EC 2.7.7.7]
- dnaN (CBM981_2417): DNA polymerase III subunit beta [K02338; EC 2.7.7.7]
- dnaX (CBM981_2359): DNA polymerase III, gamma and tau subunit [K02343; EC 2.7.7.7]
- holA (CBM981_2344): DNA polymerase III, delta subunit [K02340; EC 2.7.7.7]
- CBM981_3134: DNA polymerase III subunit delta [K02341; EC 2.7.7.7]
- CBM981_0708: Exonuclease [K02342; EC 2.7.7.7]
- CBM981_0799: Primosomal protein N' [K04066; EC 5.6.2.4]
